# Porphyrin metabolism - Roseibium aggregatum
KEGG pathway ragg00860
Organism: Roseibium aggregatum (Prokaryotes > Bacteria > Alphaproteobacteria > Roseibium)
The steps and any description are KEGG's general ones. This genome's genes are matched to them by orthology.
Class: Metabolism > Metabolism of cofactors and vitamins

[Cobalamin biosynthesis, anaerobic, uroporphyrinogen III => sirohydrochlorin => cobyrinate a,c-diamide (module M00924, partly present)]
(1) Uroporphyrinogen III => Precorrin 2. 2 S-Adenosyl-L-methionine + Uroporphyrinogen III <=> 2 S-Adenosyl-L-homocysteine + Precorrin 2 (R03194, EC 2.1.1.107). Catalysed by uroporphyrin-III C-methyltransferase / precorrin-2 dehydrogenase / sirohydrochlorin ferrochelatase: cysG (QUB73_12960), cysG (QUB73_24245); uroporphyrin-III C-methyltransferase: cobA (QUB73_21325), cobA (QUB73_29190).
(2) Precorrin 2 => Sirohydrochlorin. Precorrin 2 + NAD+ <=> Sirohydrochlorin + NADH + H+ (R03947, EC 1.3.1.76). Catalysed by uroporphyrin-III C-methyltransferase / precorrin-2 dehydrogenase / sirohydrochlorin ferrochelatase: cysG.
(3) Sirohydrochlorin => Cobalt-sirohydrochlorin. Sirohydrochlorin + Cobalt ion <=> Cobalt-sirohydrochlorin + 2 H+ (R05807, EC 4.99.1.3). Catalysed by sirohydrochlorin cobaltochelatase: QUB73_21285.
(4) Cobalt-sirohydrochlorin => Cobalt-factor III. Cobalt-sirohydrochlorin + S-Adenosyl-L-methionine <=> Cobalt-factor III + S-Adenosyl-L-homocysteine (R05808, EC 2.1.1.151). Catalysed by precorrin-2/cobalt-factor-2 C20-methyltransferase: cobI (QUB73_21300).
(5) Cobalt-factor III => Cobalt-precorrin 4. S-Adenosyl-L-methionine + Cobalt-factor III + Reduced acceptor <=> S-Adenosyl-L-homocysteine + Cobalt-precorrin 4 + Acceptor (R11580, EC 2.1.1.272). Catalysed by cobalt-precorrin 5A hydrolase / cobalt-factor III methyltransferase / precorrin-3B C17-methyltransferase: cobJ (QUB73_21305).
(6) Cobalt-precorrin 4 => Cobalt-precorrin 5A. Cobalt-precorrin 4 + S-Adenosyl-L-methionine <=> Cobalt-precorrin 5A + S-Adenosyl-L-homocysteine (R05810, EC 2.1.1.271). Catalysed by precorrin-4/cobalt-precorrin-4 C11-methyltransferase: cobM (QUB73_21310).
(7) Cobalt-precorrin 5A => Cobalt-precorrin 5B. Cobalt-precorrin 5A + H2O <=> Cobalt-precorrin 5B + Acetaldehyde (R07772, EC 3.7.1.12). Catalysed by cobalt-precorrin 5A hydrolase / cobalt-factor III methyltransferase / precorrin-3B C17-methyltransferase: cobJ.
(8) Cobalt-precorrin 5B => Cobalt-precorrin 6. Cobalt-precorrin 5B + S-Adenosyl-L-methionine <=> Cobalt-precorrin 6 + S-Adenosyl-L-homocysteine (R07773, EC 2.1.1.195). Catalysed by cobalt-precorrin-5B (C1)-methyltransferase: QUB73_21330.
(9) Cobalt-precorrin 6 => Cobalt-dihydro-precorrin 6. Cobalt-precorrin 6 + NADH + H+ <=> Cobalt-dihydro-precorrin 6 + NAD+ (R05812, EC 1.3.1.106). Catalysed by precorrin-6A/cobalt-precorrin-6A reductase: QUB73_21335.
(10) Cobalt-dihydro-precorrin 6 => Cobalt-precorrin 7. Cobalt-dihydro-precorrin 6 + S-Adenosyl-L-methionine <=> Cobalt-precorrin 7 + S-Adenosyl-L-homocysteine + CO2 (R07774, EC 2.1.1.196). Catalysed by precorrin-6B C5,15-methyltransferase / cobalt-precorrin-6B C5,C15-methyltransferase: cbiE (QUB73_21295).
(11) Cobalt-precorrin 7 => Cobalt-precorrin 8. Cobalt-precorrin 7 + S-Adenosyl-L-methionine <=> Cobalt-precorrin 8 + S-Adenosyl-L-homocysteine (R07775, EC 2.1.1.289). Catalysed by precorrin-6B C5,15-methyltransferase / cobalt-precorrin-6B C5,C15-methyltransferase: cbiE.
(12) Cobalt-precorrin 8 <=> Cobyrinate (R05814, EC 5.4.99.60). Catalysed by precorrin-8X/cobalt-precorrin-8 methylmutase: QUB73_21290.
(13) Cobyrinate => Cob(II)yrinate a,c diamide. Cobyrinate + 2 L-Glutamine + 2 ATP + 2 H2O <=> Cob(II)yrinate a,c diamide + 2 L-Glutamate + 2 ADP + 2 Orthophosphate (R05815, EC 6.3.5.11). Catalysed by cobyrinic acid a,c-diamide synthase: QUB73_21320.

[Heme biosynthesis, plants and bacteria, glutamate => heme (module M00121, partly present)]
(1) L-Glutamate => L-Glutamyl-tRNA(Glu). tRNA(Glu) + L-Glutamate + ATP <=> L-Glutamyl-tRNA(Glu) + Diphosphate + AMP (R05578, EC 6.1.1.17). Catalysed by glutamyl-tRNA synthetase: gltX (QUB73_14675), gltX (QUB73_18295).
(2) L-Glutamyl-tRNA(Glu) => (S)-4-Amino-5-oxopentanoate. Reaction R04109. No gene is listed for this step.
(3) (S)-4-Amino-5-oxopentanoate => 5-Aminolevulinate. Reaction R02272. No gene is listed for this step.
(4) 5-Aminolevulinate => Porphobilinogen. 2 5-Aminolevulinate <=> Porphobilinogen + 2 H2O (R00036, EC 4.2.1.24). Catalysed by porphobilinogen synthase: hemB (QUB73_18850).
(5) Porphobilinogen => Hydroxymethylbilane. 4 Porphobilinogen + H2O <=> Hydroxymethylbilane + 4 Ammonia (R00084, EC 2.5.1.61). Catalysed by hydroxymethylbilane synthase: hemC (QUB73_04035).
(6) Hydroxymethylbilane => Uroporphyrinogen III. Hydroxymethylbilane <=> Uroporphyrinogen III + H2O (R03165, EC 4.2.1.75). Catalysed by uroporphyrinogen-III synthase: QUB73_04040.
(7) Uroporphyrinogen III => Coproporphyrinogen III. Uroporphyrinogen III <=> Coproporphyrinogen III + 4 CO2 (R03197, EC 4.1.1.37). Catalysed by uroporphyrinogen decarboxylase: hemE (QUB73_01775).
(8) Coproporphyrinogen III => Protoporphyrinogen IX. Coproporphyrinogen III + Oxygen <=> Protoporphyrinogen IX + 2 CO2 + 2 H2O (R03220, EC 1.3.3.3). Catalysed by coproporphyrinogen III oxidase: hemF (QUB73_08150). Alternatively: Coproporphyrinogen III + 2 S-Adenosyl-L-methionine <=> Protoporphyrinogen IX + 2 CO2 + 2 L-Methionine + 2 5'-Deoxyadenosine (R06895, EC 1.3.98.3). Catalysed by oxygen-independent coproporphyrinogen III oxidase: hemN (QUB73_21990).
(9) Protoporphyrinogen IX => Protoporphyrin. Protoporphyrinogen IX + 3 Acceptor <=> Protoporphyrin + 3 Reduced acceptor (R12605, EC 1.3.99.-). Catalysed by protoporphyrinogen IX oxidase: hemJ (QUB73_01780).
(10) Protoporphyrin => Heme. Protoporphyrin + Fe2+ <=> Heme + 2 H+ (R00310, EC 4.98.1.1). Catalysed by protoporphyrin/coproporphyrin ferrochelatase: hemH (QUB73_05400).

[Cobalamin biosynthesis, cobyrinate a,c-diamide => cobalamin (module M00122, partly present)]
(1) Cob(II)yrinate a,c diamide => Adenosyl cobyrinate a,c diamide. 2 ATP + 2 Cob(II)yrinate a,c diamide + [Reduced NADPH---hemoprotein reductase] <=> 2 Triphosphate + 2 Adenosyl cobyrinate a,c diamide + [Oxidized NADPH---hemoprotein reductase] (R12184, EC 2.5.1.17). Catalysed by cob(I)alamin adenosyltransferase: QUB73_02040; cob(I)alamin adenosyltransferase: cobO (QUB73_16135).
(2) Adenosyl cobyrinate a,c diamide => Adenosyl cobyrinate hexaamide. Adenosyl cobyrinate a,c diamide + 4 L-Glutamine + 4 ATP + 4 H2O <=> Adenosyl cobyrinate hexaamide + 4 L-Glutamate + 4 Orthophosphate + 4 ADP (R05225, EC 6.3.5.10). Catalysed by adenosylcobyric acid synthase: QUB73_16125.
(3) Adenosyl cobyrinate hexaamide => Adenosyl cobinamide. ATP + Adenosyl cobyrinate hexaamide + (R)-1-Aminopropan-2-ol <=> ADP + Orthophosphate + Adenosyl cobinamide (R07302, EC 6.3.1.10). Catalysed by cobalamin biosynthesis protein CobC: cobD (QUB73_16115); adenosylcobinamide-phosphate synthase: cbiB (QUB73_16120).
(4) Adenosyl cobinamide => Adenosyl cobinamide phosphate. Adenosyl cobinamide + ATP <=> Adenosyl cobinamide phosphate + ADP (R05221, EC 2.7.1.156). Catalysed by adenosylcobinamide kinase / adenosylcobinamide-phosphate guanylyltransferase: cobU (QUB73_16150). Alternatively: Adenosyl cobinamide + GTP <=> Adenosyl cobinamide phosphate + GDP (R06558, EC 2.7.1.156). Catalysed by adenosylcobinamide kinase / adenosylcobinamide-phosphate guanylyltransferase: cobU.
Alternative to steps 3-4: Adenosyl cobyrinate hexaamide => Adenosyl cobinamide phosphate. Adenosyl cobyrinate hexaamide + D-1-Aminopropan-2-ol O-phosphate + ATP <=> Adenosyl cobinamide phosphate + ADP + Orthophosphate (R06529, EC 6.3.1.10). Catalysed by cobalamin biosynthesis protein CobC: cobD; adenosylcobinamide-phosphate synthase: cbiB.
(5) Adenosyl cobinamide phosphate => Adenosine-GDP-cobinamide. Adenosyl cobinamide phosphate + GTP <=> Adenosine-GDP-cobinamide + Diphosphate (R05222, EC 2.7.7.62). Catalysed by adenosylcobinamide kinase / adenosylcobinamide-phosphate guanylyltransferase: cobU.
(6) New starting compound: Dimethylbenzimidazole => N1-(5-Phospho-alpha-D-ribosyl)-5,6-dimethylbenzimidazole. Nicotinate D-ribonucleotide + Dimethylbenzimidazole <=> Nicotinate + N1-(5-Phospho-alpha-D-ribosyl)-5,6-dimethylbenzimidazole + H+ (R04148, EC 2.4.2.21). Catalysed by nicotinate-nucleotide--dimethylbenzimidazole phosphoribosyltransferase: cobT (QUB73_17215).
(7) N1-(5-Phospho-alpha-D-ribosyl)-5,6-dimethylbenzimidazole => alpha-Ribazole. Reaction R04594. No gene is listed for this step.
(8) Adenosine-GDP-cobinamide + alpha-Ribazole => Cobamide coenzyme. Cobamide coenzyme + GMP <=> Adenosine-GDP-cobinamide + alpha-Ribazole (R05223, EC 2.7.8.26). Catalysed by adenosylcobinamide-GDP ribazoletransferase: cobS (QUB73_17220).

[Cobalamin biosynthesis, aerobic, uroporphyrinogen III => precorrin 2 => cobyrinate a,c-diamide (module M00925, partly present)]
(1) Uroporphyrinogen III => Precorrin 2. Reaction R03194 (cysG, cobA), as in step 1 of module M00924.
(2) Precorrin 2 => Precorrin 3A. S-Adenosyl-L-methionine + Precorrin 2 <=> S-Adenosyl-L-homocysteine + Precorrin 3A + H+ (R03948, EC 2.1.1.130). Catalysed by precorrin-2/cobalt-factor-2 C20-methyltransferase: cobI.
(3) Precorrin 3A => Precorrin 3B. Reaction R05217. No gene is listed for this step.
(4) Precorrin 3B => Precorrin 4. S-Adenosyl-L-methionine + Precorrin 3B <=> S-Adenosyl-L-homocysteine + Precorrin 4 (R05180, EC 2.1.1.131). Catalysed by cobalt-precorrin 5A hydrolase / cobalt-factor III methyltransferase / precorrin-3B C17-methyltransferase: cobJ.
(5) Precorrin 4 => Precorrin 5. S-Adenosyl-L-methionine + Precorrin 4 <=> S-Adenosyl-L-homocysteine + Precorrin 5 (R05181, EC 2.1.1.133). Catalysed by precorrin-4/cobalt-precorrin-4 C11-methyltransferase: cobM.
(6) Precorrin 5 => Precorrin 6X. Reaction R05219. No gene is listed for this step.
(7) Precorrin 6X => Precorrin 6Y. Precorrin 6Y + NADP+ <=> Precorrin 6X + NADPH + H+ (R05150, EC 1.3.1.54). Catalysed by precorrin-6A/cobalt-precorrin-6A reductase: QUB73_21335.
(8) Precorrin 6Y => Precorrin 8X. 2 S-Adenosyl-L-methionine + Precorrin 6Y <=> 2 S-Adenosyl-L-homocysteine + Precorrin 8X + CO2 (R05149, EC 2.1.1.132). Catalysed by precorrin-6B C5,15-methyltransferase / cobalt-precorrin-6B C5,C15-methyltransferase: cbiE.
(9) Precorrin 8X <=> Hydrogenobyrinate (R05177, EC 5.4.99.61). Catalysed by precorrin-8X/cobalt-precorrin-8 methylmutase: QUB73_21290.
(10) Hydrogenobyrinate => Hydrogenobyrinate a,c diamide. Hydrogenobyrinate + 2 L-Glutamine + 2 ATP + 2 H2O <=> Hydrogenobyrinate a,c diamide + 2 Orthophosphate + 2 L-Glutamate + 2 ADP (R05224, EC 6.3.5.9). Catalysed by cobyrinic acid a,c-diamide synthase: QUB73_21320.
(11) Hydrogenobyrinate a,c diamide => Cob(II)yrinate a,c diamide. Hydrogenobyrinate a,c diamide + Cobalt ion + ATP + H2O <=> Cob(II)yrinate a,c diamide + Orthophosphate + ADP + H+ (R05227, EC 6.6.1.2). Catalysed by cobaltochelatase CobN: cobN (QUB73_16140); cobaltochelatase CobS: cobS (QUB73_03555); cobaltochelatase CobT: cobT (QUB73_03560).

[Further reactions]
Coproporphyrin III => Fe-coproporphyrin III. Fe-coproporphyrin III + 2 H+ <=> Coproporphyrin III + Fe2+ (R11329, EC 4.99.1.9). Catalysed by protoporphyrin/coproporphyrin ferrochelatase: hemH.
Glycine => 5-Aminolevulinate. Succinyl-CoA + Glycine <=> 5-Aminolevulinate + CoA + CO2 (R00830, EC 2.3.1.37). Catalysed by 5-aminolevulinate synthase: hemA (QUB73_06565), hemA (QUB73_29240).
Sirohydrochlorin => Siroheme. Siroheme + 2 H+ <=> Fe2+ + Sirohydrochlorin (R02864, EC 4.99.1.4). Catalysed by uroporphyrin-III C-methyltransferase / precorrin-2 dehydrogenase / sirohydrochlorin ferrochelatase: cysG.
Siroheme => 12,18-Didecarboxysiroheme. Siroheme <=> 12,18-Didecarboxysiroheme + 2 CO2 (R12000, EC 4.1.1.111). Catalysed by siroheme decarboxylase: QUB73_29165, QUB73_29170, QUB73_29175.
Cob(I)yrinate a,c diamide => Adenosyl cobyrinate a,c diamide. Cob(I)yrinate a,c diamide + ATP <=> Adenosyl cobyrinate a,c diamide + Triphosphate (R05220, EC 2.5.1.17). Catalysed by cob(I)alamin adenosyltransferase: QUB73_02040; cob(I)alamin adenosyltransferase: cobO.
Uroporphyrinogen I => Coproporphyrinogen I. Uroporphyrinogen I <=> Coproporphyrinogen I + 4 CO2 (R04972, EC 4.1.1.37). Catalysed by uroporphyrinogen decarboxylase: hemE.
Fe2+ => Fe3+. Oxygen + 4 Fe2+ + 4 H+ <=> 4 Fe3+ + 2 H2O (R00078, EC 1.16.3.1). Catalysed by bacterioferritin: bfr (QUB73_23120), bfr (QUB73_24945).
Bilirubin beta-diglucuronide => D-Urobilinogen. Bilirubin beta-diglucuronide + 2 H2O + 3 Reduced acceptor <=> D-Urobilinogen + 2 D-Glucuronate + 3 Acceptor (R04979, EC 3.2.1.31). Catalysed by beta-glucuronidase: QUB73_04875.
Heme => Heme O. Heme + H2O + trans,trans-Farnesyl diphosphate <=> Heme O + Diphosphate (R07411, EC 2.5.1.141). Catalysed by heme o synthase: QUB73_23360.
Heme O => Heme A. Heme O + H2O + 2 Acceptor <=> Heme A + 2 Reduced acceptor (R07412, EC 1.17.99.9). Catalysed by heme a synthase: QUB73_18580.
Heme => Biliverdin-IX-delta + Fe2+. Heme + 3 Reduced acceptor + 3 Oxygen <=> Biliverdin-IX-delta + CO + Fe2+ + 3 Acceptor + 3 H2O (R11816, EC 1.14.99.58). Catalysed by heme oxygenase (biliverdin-IX-beta and delta-forming): QUB73_09600.
Heme => Biliverdin-IX-beta + Fe2+. Heme + 3 Reduced acceptor + 3 Oxygen <=> Biliverdin-IX-beta + CO + Fe2+ + 3 Acceptor + 3 H2O (R11817, EC 1.14.99.58). Catalysed by heme oxygenase (biliverdin-IX-beta and delta-forming): QUB73_09600.
Dihydro-heme d1 => Heme d1. Dihydro-heme d1 + Acceptor <=> Heme d1 + Reduced acceptor (R12698). Catalysed by dihydro-heme d1 dehydrogenase: QUB73_29155.
Cob(I)alamin => Cobamide coenzyme. ATP + Cob(I)alamin <=> Triphosphate + Cobamide coenzyme (R01492, EC 2.5.1.17). Catalysed by cob(I)alamin adenosyltransferase: QUB73_02040; cob(I)alamin adenosyltransferase: cobO.
Cobinamide => Adenosyl cobinamide. ATP + Cobinamide <=> Triphosphate + Adenosyl cobinamide (R07268, EC 2.5.1.17). Catalysed by cob(I)alamin adenosyltransferase: QUB73_02040; cob(I)alamin adenosyltransferase: cobO.
